Fatty acids biosynthesis in Halothece sp. PCC 7418

Genome GCF_000317635.1 (Cyanobacteriota); 10 of 15 orthologous groups present.

- AccB, Biotin carboxyl carrier protein (COG0511): PCC7418_RS14455 (WP_015226929.1, 160 aa)
- AccC, Biotin carboxylase (COG0439; EC 6.3.4.14): PCC7418_RS04445 (WP_015224977.1, 429 aa)
  N(6)-biotinyl-L-lysyl-[protein] + hydrogencarbonate + ATP = N(6)-carboxybiotinyl-L-lysyl-[protein] + ADP + phosphate + H(+)
- AccD, Acetyl-CoA carboxylase beta subunit (COG0777; EC 6.4.1.2): PCC7418_RS01000 (WP_015224310.1, 296 aa)
  hydrogencarbonate + acetyl-CoA + ATP = malonyl-CoA + ADP + phosphate + H(+)
- FabD, Malonyl CoA-acyl carrier protein transacylase (COG0331; EC 2.3.1.39): PCC7418_RS16890 (WP_015227402.1, 294 aa)
  holo-[ACP] + malonyl-CoA = malonyl-[ACP] + CoA
- FabH, 3-oxoacyl-[acyl-carrier-protein] synthase III (COG0332; EC 2.3.1.41;EC 2.3.1.180): PCC7418_RS16895 (WP_015227403.1, 338 aa)
  a fatty acyl-[ACP] + malonyl-[ACP] + H(+) = a 3-oxoacyl-[ACP] + holo-[ACP] + CO2; malonyl-[ACP] + acetyl-CoA + H(+) = 3-oxobutanoyl-[ACP] + CO2 + CoA
- FabG, 3-oxoacyl-[acyl-carrier-protein] reductase (COG1028; EC 1.1.1.100): PCC7418_RS01920 (WP_015224490.1, 249 aa), PCC7418_RS04775 (WP_015225040.1, 232 aa), PCC7418_RS07740 (WP_015225620.1, 324 aa), PCC7418_RS09050 (WP_015225870.1, 219 aa), PCC7418_RS10545 (WP_216086632.1, 397 aa), PCC7418_RS18900 (WP_015227788.1, 227 aa)
  a (3R)-hydroxyacyl-[ACP] + NADP(+) = a 3-oxoacyl-[ACP] + NADPH + H(+)
- FabA, 3-hydroxymyristoyl/3-hydroxydecanoyl-[acyl carrier protein] dehydratase (COG0764; EC 4.2.1.59): PCC7418_RS12310 (WP_015226518.1, 169 aa)
  a (3R)-hydroxyacyl-[ACP] = a (2E)-enoyl-[ACP] + H2O
- FabI, Enoyl-[acyl-carrier-protein] reductase (COG0623; EC 1.3.1.9): PCC7418_RS14600 (WP_015226958.1, 258 aa)
  a 2,3-saturated acyl-[ACP] + NAD(+) = a (2E)-enoyl-[ACP] + NADH + H(+)
- FabB, 3-oxoacyl-[acyl-carrier-protein] synthase (COG0304; EC 2.3.1.41): PCC7418_RS02645 (WP_015224631.1, 416 aa), PCC7418_RS11755 (WP_015226408.1, 380 aa)
  a fatty acyl-[ACP] + malonyl-[ACP] + H(+) = a 3-oxoacyl-[ACP] + holo-[ACP] + CO2
- AcpP, Acyl carrier protein (COG0236): PCC7418_RS02640 (WP_015224630.1, 83 aa)
Not found in this genome: AccA (COG0825), PaaJ (COG0183), FadB (COG1250), CaiD (COG1024), CaiA (COG1960)
